L-ornithine biosynthesis I

Organism: Rosa chinensis
Source: RchinensisCyc enzyme list, placed on PMN pathways by enzyme name (computationally predicted pathway/genome database)

Reactions in order:
1. acetyl-CoA + L-glutamate => N-acetyl-L-glutamate + coenzyme A + H+ (EC 2.3.1.1; N-ACETYLTRANSFER-RXN)
   enzyme: N-acetylglutamate synthase, encoded by RcHm_v2.0_Chr1g0384171, RcHm_v2.0_Chr3g0467271, RcHm_v2.0_Chr2g0107611, RcHm_v2.0_Chr2g0108261
2. N-acetyl-L-glutamate + ATP => N-acetylglutamyl-phosphate + ADP (EC 2.7.2.8; ACETYLGLUTKIN-RXN)
   enzyme: acetylglutamate kinase, encoded by RcHm_v2.0_Chr6g0292021, RcHm_v2.0_Chr5g0021691, RcHm_v2.0_Chr3g0471221, RcHm_v2.0_Chr6g0246551, RcHm_v2.0_Chr7g0238931, RcHm_v2.0_Chr6g0312541
3. H+ + N-acetylglutamyl-phosphate + NADPH => N-acetyl-L-glutamate 5-semialdehyde + NADP+ + phosphate (EC 1.2.1.38; N-ACETYLGLUTPREDUCT-RXN)
   enzyme: N-acetylglutamylphosphate reductase, encoded by RcHm_v2.0_Chr6g0259381
4. L-glutamate + N-acetyl-L-glutamate 5-semialdehyde <=> N-acetyl-L-ornithine + 2-oxoglutarate (EC 2.6.1.11; ACETYLORNTRANSAM-RXN)
   enzyme: N-acetylornithine aminotransferase, encoded by RcHm_v2.0_Chr5g0026121, RcHm_v2.0_Chr2g0133691
5. N-acetyl-L-ornithine + H2O => L-ornithine + acetate (EC 3.5.1.16; ACETYLORNDEACET-RXN)
   enzyme: acetylornithine deacetylase, encoded by RcHm_v2.0_Chr7g0209441

Genes (14): RcHm_v2.0_Chr1g0384171, RcHm_v2.0_Chr3g0467271, RcHm_v2.0_Chr2g0107611, RcHm_v2.0_Chr2g0108261, RcHm_v2.0_Chr6g0292021, RcHm_v2.0_Chr5g0021691, RcHm_v2.0_Chr3g0471221, RcHm_v2.0_Chr6g0246551, RcHm_v2.0_Chr7g0238931, RcHm_v2.0_Chr6g0312541, RcHm_v2.0_Chr6g0259381, RcHm_v2.0_Chr5g0026121, RcHm_v2.0_Chr2g0133691, RcHm_v2.0_Chr7g0209441

Identifier: GLUTORN-PWY
Pathway class: L-Ornithine Biosynthesis
Part of: L-arginine biosynthesis I (via L-ornithine)
Evidence in the reference record: experimental

Summary (from the reference record of this pathway):
The non-protein amino acid ornithine is an important precursor involved in the biosynthesis of several compounds including arginine and proline, and polyamines. In plants ornithine is believed to be synthesized from glutamate via acetylated intermediates [PMID 16122935]. Two alternative routes have been proposed, the liner pathway (depicted here), and the cyclic pathway (arginine biosynthesis II (acetyl cycle)). In the linear pathway, acetylornithine deacetylase (NAOD) is required for releasing ornithine from acetylornithine in the last step. NAOD activity has not been reported in plants however putative acetylornithine deacetlyase coding genes exist in plants [PMID 16122935].
